CTP biosynthesis via de novo pathway in Thermodesulfovibrio aggregans

Class: Pyrimidine metabolism. Proteins placed by automatic annotation (unreviewed entries).

Sub-pathway: UDP from UMP (UMPK route)
Step 1 of 1: UMP kinase (EC 2.7.4.22). Genes: pyrH (TAGGR_2107, A0A0U9HQZ3)
  UMP + ATP = UDP + ADP [RHEA:24400]

Sub-pathway: CTP from UDP
Step 2 of 2: CTP synthase (glutamine hydrolyzing) (EC 6.3.4.2). Genes: pyrG (TAGGR_1481, A0A0U9HMF6)
  UTP + L-glutamine + ATP + H2O = CTP + L-glutamate + ADP + phosphate + 2 H(+) [RHEA:26426]
  L-glutamine + H2O = L-glutamate + NH4(+) [RHEA:15889]
  UTP + NH4(+) + ATP = CTP + ADP + phosphate + 2 H(+) [RHEA:16597]
